UDP-N-acetyl-alpha-D-glucosamine biosynthesis in Bradyrhizobium cytisi

Class: Nucleotide-sugar biosynthesis. Proteins placed by automatic annotation (unreviewed entries).

Sub-pathway: UDP-N-acetyl-alpha-D-glucosamine from N-acetyl-alpha-D-glucosamine 1-phosphate
Step 1 of 1: UDP-N-acetylglucosamine diphosphorylase (EC 2.7.7.23); glucosamine-1-phosphate N-acetyltransferase (EC 2.3.1.157). Genes: glmU (FXB38_03080, A0A5S4X0I4)
  N-acetyl-alpha-D-glucosamine 1-phosphate + UTP + H(+) = UDP-N-acetyl-alpha-D-glucosamine + diphosphate [RHEA:13509]
  alpha-D-glucosamine 1-phosphate + acetyl-CoA = N-acetyl-alpha-D-glucosamine 1-phosphate + CoA + H(+) [RHEA:13725]
